Amino acid metabolism > biosynthesis > pyruvate family > pyruvate-derived amino acids
Calamus simplicifolius, MapMan bin assignment (PLAZA 5.0)

Identifier: 4.1.3.2
Parent bin: Amino acid metabolism > biosynthesis > pyruvate family
Child terms with annotated genes: Amino acid metabolism > biosynthesis > pyruvate family > pyruvate-derived amino acids > acetolactate synthase complex (4); Amino acid metabolism > biosynthesis > pyruvate family > pyruvate-derived amino acids > ketol-acid reductoisomerase (2); Amino acid metabolism > biosynthesis > pyruvate family > pyruvate-derived amino acids > dihydroxy-acid dehydratase (1); Amino acid metabolism > biosynthesis > pyruvate family > pyruvate-derived amino acids > valine/leucine/isoleucine aminotransferase (3); Amino acid metabolism > biosynthesis > pyruvate family > pyruvate-derived amino acids > leucine (5)

Amino acid metabolism > biosynthesis > pyruvate family > pyruvate-derived amino acids > acetolactate synthase complex (4):
CALSI_Maker00012065, CALSI_Maker00024004, CALSI_Maker00024201, CALSI_Maker00037388

Amino acid metabolism > biosynthesis > pyruvate family > pyruvate-derived amino acids > ketol-acid reductoisomerase (2):
CALSI_Maker00021907 CALSI_Maker00045863

Amino acid metabolism > biosynthesis > pyruvate family > pyruvate-derived amino acids > dihydroxy-acid dehydratase (1):
CALSI_Maker00040464

Amino acid metabolism > biosynthesis > pyruvate family > pyruvate-derived amino acids > valine/leucine/isoleucine aminotransferase (3):
CALSI_Maker00004810, CALSI_Maker00035653, CALSI_Maker00035659

Amino acid metabolism > biosynthesis > pyruvate family > pyruvate-derived amino acids > leucine (5):
CALSI_Maker00010262, CALSI_Maker00031607, CALSI_Maker00011888, CALSI_Maker00022713, CALSI_Maker00049069
